Pathway: Lipoic acid metabolism - Limosilactobacillus vaginalis
KEGG pathway lva00785
Organism: Limosilactobacillus vaginalis (Prokaryotes > Bacteria > Bacilli > Limosilactobacillus)
Derived from the reference map by orthology, which does not show that the pathway is active here.
Class: Metabolism > Metabolism of cofactors and vitamins

## Pyruvate oxidation, pyruvate => acetyl-CoA (module M00307, complete in this genome)
Step 1: Pyruvate + Thiamin diphosphate => 2-(alpha-Hydroxyethyl)thiamine diphosphate. Pyruvate + Thiamin diphosphate <=> 2-(alpha-Hydroxyethyl)thiamine diphosphate + CO2 (R00014, EC 1.2.4.1). Catalysed by pyruvate dehydrogenase E1 component subunit alpha: pdhA (LV515_03155); pyruvate dehydrogenase E1 component subunit beta: LV515_03160.
Step 2: 2-(alpha-Hydroxyethyl)thiamine diphosphate + Enzyme N6-(lipoyl)lysine <=> [Dihydrolipoyllysine-residue acetyltransferase] S-acetyldihydrolipoyllysine + Thiamin diphosphate (R03270, EC 1.2.4.1). Catalysed by pyruvate dehydrogenase E1 component subunit alpha: pdhA; pyruvate dehydrogenase E1 component subunit beta: LV515_03160.
Step 3: [Dihydrolipoyllysine-residue acetyltransferase] S-acetyldihydrolipoyllysine => Acetyl-CoA + Enzyme N6-(dihydrolipoyl)lysine. Acetyl-CoA + Enzyme N6-(dihydrolipoyl)lysine <=> CoA + [Dihydrolipoyllysine-residue acetyltransferase] S-acetyldihydrolipoyllysine (R02569, EC 2.3.1.12). Catalysed by pyruvate dehydrogenase E2 component (dihydrolipoyllysine-residue acetyltransferase): LV515_03165.
Alternative to steps 1-3: Pyruvate => Acetyl-CoA. Pyruvate + CoA + NAD+ <=> Acetyl-CoA + CO2 + NADH + H+ (R00209, EC 1.2.1.104). Catalysed by pyruvate dehydrogenase E1 component subunit alpha: pdhA; pyruvate dehydrogenase E1 component subunit beta: LV515_03160; dihydrolipoyl dehydrogenase: lpdA (LV515_03170); pyruvate dehydrogenase E2 component (dihydrolipoyllysine-residue acetyltransferase): LV515_03165.
Step 4: Enzyme N6-(dihydrolipoyl)lysine <=> Enzyme N6-(lipoyl)lysine. Enzyme N6-(dihydrolipoyl)lysine + NAD+ <=> Enzyme N6-(lipoyl)lysine + NADH + H+ (R07618, EC 1.8.1.4). Catalysed by dihydrolipoyl dehydrogenase: lpdA.

## Further reactions
Dihydrolipoylprotein => Enzyme N6-(dihydrolipoyl)lysine. Dihydrolipoylprotein + Lipoyl-carrier protein E2 <=> Glycine cleavage system H + Enzyme N6-(dihydrolipoyl)lysine (R12432, EC 2.3.1.204). Catalysed by lipoyl-[GcvH]:protein N-lipoyltransferase: LV515_01100.
Dihydrolipoylprotein <=> Lipoylprotein. Dihydrolipoylprotein + NAD+ <=> Lipoylprotein + NADH + H+ (R03815, EC 1.8.1.4). Catalysed by dihydrolipoyl dehydrogenase: lpdA.
(R)-Lipoate => Lipoyl-AMP. ATP + (R)-Lipoate <=> Diphosphate + Lipoyl-AMP (R07770, EC 6.3.1.20). Catalysed by lipoate---protein ligase: LV515_04160, LV515_04430, LV515_04825, LV515_08575.
Octanoic acid => [Lipoyl-carrier protein E2]-N6-octanoyl-L-lysine. ATP + Octanoic acid + Lipoyl-carrier protein E2 <=> [Lipoyl-carrier protein E2]-N6-octanoyl-L-lysine + AMP + Diphosphate (R12429, EC 6.3.1.20). Catalysed by lipoate---protein ligase: LV515_04160, LV515_04430, LV515_04825, LV515_08575.
(R)-Lipoate => Lipoylprotein. ATP + (R)-Lipoate + Glycine cleavage system H <=> Lipoylprotein + AMP + Diphosphate (R12433, EC 6.3.1.20). Catalysed by lipoate---protein ligase: LV515_04160, LV515_04430, LV515_04825, LV515_08575.
Dihydrolipoate => Dihydrolipoyl-AMP. ATP + Dihydrolipoate <=> Dihydrolipoyl-AMP + Diphosphate (R12434). Catalysed by lipoate---protein ligase: LV515_04160, LV515_04430, LV515_04825, LV515_08575.
(R)-Lipoate => Enzyme N6-(lipoyl)lysine. ATP + (R)-Lipoate + Lipoyl-carrier protein E2 <=> Enzyme N6-(lipoyl)lysine + AMP + Diphosphate (R12449, EC 6.3.1.20). Catalysed by lipoate---protein ligase: LV515_04160, LV515_04430, LV515_04825, LV515_08575.

## Other genes on the map
LV515_04155: hypothetical protein [K02437]

## Modules complete in this genome
Pyruvate oxidation, pyruvate => acetyl-CoA (M00307)
